L-histidine biosynthesis in Plesiocystis pacifica SIR-1

Class: Amino-acid biosynthesis. Proteins placed by automatic annotation (unreviewed entries).

Sub-pathway: L-histidine from 5-phospho-alpha-D-ribose 1-diphosphate
Step 1 of 9: ATP phosphoribosyltransferase (EC 2.4.2.17). Genes: hisG (PPSIR1_30958, A6GG70)
  1-(5-phospho-beta-D-ribosyl)-ATP + diphosphate = 5-phospho-alpha-D-ribose 1-diphosphate + ATP [RHEA:18473]
Step 3 of 9: phosphoribosyl-AMP cyclohydrolase (EC 3.5.4.19); phosphoribosyl-ATP diphosphatase (EC 3.6.1.31). Genes: PPSIR1_32657 (A6G5R7)
  1-(5-phospho-beta-D-ribosyl)-5'-AMP + H2O = 1-(5-phospho-beta-D-ribosyl)-5-[(5-phospho-beta-D-ribosylamino)methylideneamino]imidazole-4-carboxamide [RHEA:20049]
  1-(5-phospho-beta-D-ribosyl)-ATP + H2O = 1-(5-phospho-beta-D-ribosyl)-5'-AMP + diphosphate + H(+) [RHEA:22828]
Step 4 of 9: 1-(5-phosphoribosyl)-5-[(5-phosphoribosylamino)methylideneamino]imidazole-4-carboxamide isomerase (EC 5.3.1.16). Genes: hisA (PPSIR1_32647, A6G5R5)
  1-(5-phospho-beta-D-ribosyl)-5-[(5-phospho-beta-D-ribosylamino)methylideneamino]imidazole-4-carboxamide = 5-[(5-phospho-1-deoxy-D-ribulos-1-ylimino)methylamino]-1-(5-phospho-beta-D-ribosyl)imidazole-4-carboxamide [RHEA:15469]
Step 5 of 9: imidazole glycerol-phosphate synthase (EC 4.3.2.10). Genes: hisF (PPSIR1_32652, A6G5R6)
  5-[(5-phospho-1-deoxy-D-ribulos-1-ylimino)methylamino]-1-(5-phospho-beta-D-ribosyl)imidazole-4-carboxamide + L-glutamine = D-erythro-1-(imidazol-4-yl)glycerol 3-phosphate + 5-amino-1-(5-phospho-beta-D-ribosyl)imidazole-4-carboxamide + L-glutamate + H(+) [RHEA:24793]
Step 5 of 9: imidazole glycerol-phosphate synthase (EC 4.3.2.10); glutaminase (EC 3.5.1.2). Genes: hisH (PPSIR1_32642, A6G5R4)
  5-[(5-phospho-1-deoxy-D-ribulos-1-ylimino)methylamino]-1-(5-phospho-beta-D-ribosyl)imidazole-4-carboxamide + L-glutamine = D-erythro-1-(imidazol-4-yl)glycerol 3-phosphate + 5-amino-1-(5-phospho-beta-D-ribosyl)imidazole-4-carboxamide + L-glutamate + H(+) [RHEA:24793]
  L-glutamine + H2O = L-glutamate + NH4(+) [RHEA:15889]
Step 6 of 9: imidazoleglycerol-phosphate dehydratase (EC 4.2.1.19). Genes: hisF (PPSIR1_36612, A6G1M7)
  D-erythro-1-(imidazol-4-yl)glycerol 3-phosphate = 3-(imidazol-4-yl)-2-oxopropyl phosphate + H2O [RHEA:11040]
Step 9 of 9: histidinol dehydrogenase (EC 1.1.1.23). Genes: hisD (PPSIR1_31433, A6GDE9)
  L-histidinol + 2 NAD(+) + H2O = L-histidine + 2 NADH + 3 H(+) [RHEA:20641]

Not placed at a step:
Other members. Genes: hisZ (PPSIR1_12478, A6G000)
